Organism: Isoptericola variabilis 225. Proteins placed by automatic annotation (unreviewed entries).

Sub-pathway: heme O from protoheme
Step 1 of 1: heme o synthase (EC 2.5.1.141). Genes: ctaB (Isova_1497, F6FUD0)
  heme b + (2E,6E)-farnesyl diphosphate + H2O = Fe(II)-heme o + diphosphate [RHEA:28070]

Pathway: heme O biosynthesis (porphyrin-containing compound metabolism) in Isoptericola variabilis 225.
